Organism: Fischerella NIES-3754, genome GCF_001548455.1 (Cyanobacteriota); 18 of 20 orthologous groups of one pathway present.

- PurF, Glutamine phosphoribosylpyrophosphate amidotransferase (COG0034; EC 2.4.2.14): FIS3754_RS10240 (WP_062246507.1, 500 aa)
- PurD, Phosphoribosylamine-glycine ligase (COG0151; EC 6.3.4.13): FIS3754_RS04555 (WP_009455628.1, 424 aa)
- PurN, Folate-dependent phosphoribosylglycinamide formyltransferase (COG0299; EC 2.1.2.2): FIS3754_RS15015 (WP_062247766.1, 214 aa)
- PurT, Formate-dependent phosphoribosylglycinamide formyltransferase (COG0027; EC 2.1.2.-): FIS3754_RS06355 (WP_180381194.1, 395 aa)
- PurU, Formyltetrahydrofolate hydrolase (COG0788; EC 3.5.1.10): FIS3754_RS00735 (WP_062242899.1, 284 aa)
- PurL1, Phosphoribosylformylglycinamidine (FGAM) synthase, synthetase domain (COG0046; EC 6.3.5.3): FIS3754_RS10245 (WP_062246509.1, 789 aa)
- PurL2, Phosphoribosylformylglycinamidine (FGAM) synthase, glutamine amidotransferase domain (COG0047; EC 6.3.5.3): FIS3754_RS16980 (WP_062248283.1, 226 aa)
- PurS, Phosphoribosylformylglycinamidine (FGAM) synthase, PurS subunit (COG1828; EC 6.3.5.3): FIS3754_RS16975 (WP_009456818.1, 92 aa)
- PurM, Phosphoribosylaminoimidazole (AIR) synthetase (COG0150; EC 6.3.3.1): FIS3754_RS18890 (WP_062248868.1, 342 aa)
- PurK, Phosphoribosylaminoimidazole carboxylase (NCAIR synthetase) (COG0026; EC 6.3.4.18): FIS3754_RS14275 (WP_062247519.1, 403 aa)
- PurE, Phosphoribosylcarboxyaminoimidazole (NCAIR) mutase (COG0041; EC 5.4.99.18): FIS3754_RS21460 (WP_062249670.1, 172 aa)
- PurC, Phosphoribosylaminoimidazole-succinocarboxamide (SAICAR) synthase (COG0152; EC 6.3.2.6): FIS3754_RS17975 (WP_062250730.1, 245 aa)
- PurB, Adenylosuccinate lyase (COG0015; EC 4.3.2.2): FIS3754_RS02580 (WP_062243365.1, 431 aa)
- PurH, Phosphoribosylaminoimidazolecarboxamide formyltransferase (AICAR transformylase) (COG0138; EC 2.1.2.3): FIS3754_RS21330 (WP_062249622.1, 512 aa)
- PurA, Adenylosuccinate synthase (COG0104; EC 6.3.4.4): FIS3754_RS19120 (WP_062248954.1, 447 aa)
- GuaB, IMP dehydrogenase/GMP reductase (COG0516; EC 1.1.1.205): FIS3754_RS17190 (WP_062248347.1, 387 aa)
- GuaA1, GMP synthase, glutamine amidotransferase domain (COG0518; EC 6.3.5.2): FIS3754_RS14740 (WP_062247667.1, 540 aa)
- GuaA2, GMP synthase, PP-ATPase domain/subunit (COG0519; EC 6.3.5.2): FIS3754_RS14740 (WP_062247667.1, 540 aa)
Not found in this genome: PurP (COG1759), PurO (COG3363)

Pathway or system: Purine biosynthesis.
